EMBL GEMs Facklamia sourekii ATCC 700629: Glycerophospholipid metabolism
Organism: Facklamia sourekii ATCC 700629
92 reactions and 11 genes.
The model file names no subsystems; reactions are grouped by the subsystem or pathway that their identifiers have in BiGG, VMH, KEGG or MetaCyc, so a group may be only a fragment of its pathway.

- Dodecanoyl-ACP (n-C12:0ACP) + H+ + Phosphate -> Acyl carrier protein + Dodecanoly-phosphate (n-C12:0) in the cytosol. Acyl-(acyl carrier protein):phosphate acyltransferase (C12:0), encoded by WP_028119205.1 or (WP_028119204.1 and WP_028119205.1).
- Dodecanoly-phosphate (n-C12:0) + Glycerol 3-phosphate -> 1-dodecanoyl-sn-glycerol 3-phosphate + H+ + Phosphate in the cytosol. Acyl-phosphate:glycerol-3-phosphate acyltransferase (C12:0), encoded by WP_028118472.1.
- 1-dodecanoyl-sn-glycerol 3-phosphate + Dodecanoyl-ACP (n-C12:0ACP) -> Acyl carrier protein + 1,2-didodecanoyl-sn-glycerol 3-phosphate in the cytosol. 1-tetradecanoyl-sn-glycerol 3-phosphate O-acyltransferase (n-C12:0) (EC 2.3.1.51), no gene assigned.
- CTP + H+ + 1,2-didodecanoyl-sn-glycerol 3-phosphate -> CDP-1,2-didodecanoylglycerol + Diphosphate in the cytosol. CDP-diacylglycerol synthetase (n-C12:0) (EC 2.7.7.41), encoded by WP_028119180.1.
- CDP-1,2-didodecanoylglycerol + L-Serine -> CMP + H+ + Phosphatidylserine (didodecanoyl, n-C12:0) in the cytosol. Phosphatidylserine syntase (n-C12:0) (EC 2.7.8.8), no gene assigned.
- H+ + Phosphatidylserine (didodecanoyl, n-C12:0) -> CO2 + Phosphatidylethanolamine (didodecanoyl, n-C12:0) in the cytosol. Phosphatidylserine decarboxylase (n-C12:0) (EC 4.1.1.65), no gene assigned.
- H+ + Myristoyl-ACP (n-C14:0ACP) + Phosphate -> Acyl carrier protein + Tetradecanoyl-phosphate (n-C14:0) in the cytosol. Acyl-(acyl carrier protein):phosphate acyltransferase (C14:0), encoded by WP_028119205.1 or (WP_028119204.1 and WP_028119205.1).
- Glycerol 3-phosphate + Tetradecanoyl-phosphate (n-C14:0) -> 1-tetradecanoyl-sn-glycerol 3-phosphate + H+ + Phosphate in the cytosol. Acyl-phosphate:glycerol-3-phosphate acyltransferase (C14:0), encoded by WP_028118472.1.
- 1-tetradecanoyl-sn-glycerol 3-phosphate + Myristoyl-ACP (n-C14:0ACP) -> Acyl carrier protein + 1,2-ditetradecanoyl-sn-glycerol 3-phosphate in the cytosol. 1-tetradecanoyl-sn-glycerol 3-phosphate O-acyltransferase (n-C14:0) (EC 2.3.1.51), no gene assigned.
- CTP + H+ + 1,2-ditetradecanoyl-sn-glycerol 3-phosphate -> CDP-1,2-ditetradecanoylglycerol + Diphosphate in the cytosol. CDP-diacylglycerol synthetase (n-C14:0) (EC 2.7.7.41), encoded by WP_028119180.1.
- CDP-1,2-ditetradecanoylglycerol + Glycerol 3-phosphate -> CMP + H+ + Phosphatidylglycerophosphate (ditetradecanoyl, n-C14:0) in the cytosol. Phosphatidylglycerol synthase (n-C14:0), no gene assigned.
- H2O + Phosphatidylglycerophosphate (ditetradecanoyl, n-C14:0) -> Phosphatidylglycerol (ditetradecanoyl, n-C14:0) + Phosphate in the cytosol. Phosphatidylglycerol phosphate phosphatase (n-C14:0), no gene assigned.
- H2O + Tetradecanoyl-phosphate (n-C14:0) -> 2 H+ + Phosphate + Tetradecanoate (n-C14:0) in the cytosol. Acylphosphatase (C14:0), encoded by WP_028118186.1.
- 2-Acyl-sn-glycero-3-phosphoethanolamine (n-C14:0) + ATP + Tetradecanoate (n-C14:0) -> AMP + Phosphatidylethanolamine (ditetradecanoyl, n-C14:0) + Diphosphate in the cytosol. 2-acyl-glycerophospho-ethanolamine acyltransferase (n-C14:0), no gene assigned.
- H+ + Phosphate + Cis-tetradec-7-enoyl-[acyl-carrier protein] (n-C14:1) -> Acyl carrier protein + Tetradecanoyl-phosphate (n-C14:1) in the cytosol. Acyl-(acyl carrier protein):phosphate acyltransferase (C14:1), encoded by WP_028119205.1 or (WP_028119204.1 and WP_028119205.1).
- H2O + Tetradecanoyl-phosphate (n-C14:1) -> 2 H+ + Phosphate + Tetradecenoate (n-C14:1) in the cytosol. Acylphosphatase (C14:1), encoded by WP_028118186.1.
- 2-Acyl-sn-glycero-3-phosphoethanolamine (n-C14:1) + ATP + Tetradecenoate (n-C14:1) -> AMP + Phosphatidylethanolamine (ditetradec-7-enoyl, n-C14:1) + Diphosphate in the cytosol. 2-acyl-glycerophospho-ethanolamine acyltransferase (n-C14:1), no gene assigned.
- H+ + Palmitoyl-ACP (n-C16:0ACP) + Phosphate -> Acyl carrier protein + Hexadecanoyl-phosphate (n-C16:0) in the cytosol. Acyl-(acyl carrier protein):phosphate acyltransferase (C16:0), encoded by WP_028119205.1 or (WP_028119204.1 and WP_028119205.1).
- Glycerol 3-phosphate + Hexadecanoyl-phosphate (n-C16:0) -> 1-hexadecanoyl-sn-glycerol 3-phosphate + H+ + Phosphate in the cytosol. Acyl-phosphate:glycerol-3-phosphate acyltransferase (C16:0), encoded by WP_028118472.1.
- 1-hexadecanoyl-sn-glycerol 3-phosphate + Palmitoyl-ACP (n-C16:0ACP) -> Acyl carrier protein + 1,2-dihexadecanoyl-sn-glycerol 3-phosphate in the cytosol. 1-hexadecanoyl-sn-glycerol 3-phosphate O-acyltransferase (n-C16:0) (EC 2.3.1.51), no gene assigned.
- CTP + H+ + 1,2-dihexadecanoyl-sn-glycerol 3-phosphate -> CDP-1,2-dihexadecanoylglycerol + Diphosphate in the cytosol. CDP-diacylglycerol synthetase (n-C16:0) (EC 2.7.7.41), encoded by WP_028119180.1.
- CDP-1,2-dihexadecanoylglycerol + Myo-Inositol -> CMP + H+ + Phosphatidyl 1D myo inositol in the cytosol. CDPPT160, no gene assigned.
- CDP-1,2-dihexadecanoylglycerol + L-Serine -> CMP + H+ + Phosphatidylserine (dihexadecanoyl, n-C16:0) in the cytosol. Phosphatidylserine syntase (n-C16:0) (EC 2.7.8.8), no gene assigned.
- H+ + Phosphatidylserine (dihexadecanoyl, n-C16:0) -> CO2 + Phosphatidylethanolamine (dihexadecanoyl, n-C16:0) in the cytosol. Phosphatidylserine decarboxylase (n-C16:0) (EC 4.1.1.65), no gene assigned.
- H2O + Hexadecanoyl-phosphate (n-C16:0) -> 2 H+ + Hexadecanoate (n-C16:0) + Phosphate in the cytosol. Acylphosphatase (C16:0), encoded by WP_028118186.1.
- H+ + Cis-hexadec-9-enoyl-[acyl-carrier protein] (n-C16:1) + Phosphate -> Acyl carrier protein + Hexadecanoyl-phosphate (n-C16:1) in the cytosol. Acyl-(acyl carrier protein):phosphate acyltransferase (C16:1), encoded by WP_028119205.1 or (WP_028119204.1 and WP_028119205.1).
- Glycerol 3-phosphate + Hexadecanoyl-phosphate (n-C16:1) -> 1-hexadec-9-enoyl-sn-glycerol 3-phosphate + H+ + Phosphate in the cytosol. Acyl-phosphate:glycerol-3-phosphate acyltransferase (C16:1), encoded by WP_028118472.1.
- 1-hexadec-9-enoyl-sn-glycerol 3-phosphate + Cis-hexadec-9-enoyl-[acyl-carrier protein] (n-C16:1) -> Acyl carrier protein + 1,2-dihexadec-9-enoyl-sn-glycerol 3-phosphate in the cytosol. 1-hexadec-7-enoyl-sn-glycerol 3-phosphate O-acyltransferase (n-C16:1) (EC 2.3.1.51), no gene assigned.
- CTP + H+ + 1,2-dihexadec-9-enoyl-sn-glycerol 3-phosphate -> CDP-1,2-dihexadec-9-enoylglycerol + Diphosphate in the cytosol. CDP-diacylglycerol synthetase (n-C16:1) (EC 2.7.7.41), encoded by WP_028119180.1.
- CDP-1,2-dihexadec-9-enoylglycerol + Glycerol 3-phosphate -> CMP + H+ + Phosphatidylglycerophosphate (dihexadec-9-enoyl, n-C16:1) in the cytosol. Phosphatidylglycerol synthase (n-C16:1) (EC 2.7.8.5), no gene assigned.
- H2O + Hexadecanoyl-phosphate (n-C16:1) -> 2 H+ + Hexadecenoate (n-C16:1) + Phosphate in the cytosol. Acylphosphatase (C16:1), encoded by WP_028118186.1.
- 2-Acyl-sn-glycero-3-phosphoethanolamine (n-C16:1) + ATP + Hexadecenoate (n-C16:1) -> AMP + Phosphatidylethanolamine (dihexadec-9enoyl, n-C16:1) + Diphosphate in the cytosol. 2-acyl-glycerophospho-ethanolamine acyltransferase (n-C16:1), no gene assigned.
- H+ + Octadecanoyl-ACP (n-C18:0ACP) + Phosphate -> Acyl carrier protein + Octadecanoyl-phosphate (n-C18:0) in the cytosol. Acyl-(acyl carrier protein):phosphate acyltransferase (C18:0), encoded by WP_028119205.1 or (WP_028119204.1 and WP_028119205.1).
- Glycerol 3-phosphate + Octadecanoyl-phosphate (n-C18:0) -> 1-octadecanoyl-sn-glycerol 3-phosphate + H+ + Phosphate in the cytosol. Acyl-phosphate:glycerol-3-phosphate acyltransferase (C18:0), encoded by WP_028118472.1.
- 1-octadecanoyl-sn-glycerol 3-phosphate + Octadecanoyl-ACP (n-C18:0ACP) -> Acyl carrier protein + 1,2-dioctadecanoyl-sn-glycerol 3-phosphate in the cytosol. 1-octadecanoyl-sn-glycerol 3-phosphate O-acyltransferase (n-C18:0) (EC 2.3.1.51), no gene assigned.
- CTP + H+ + 1,2-dioctadecanoyl-sn-glycerol 3-phosphate -> CDP-1,2-dioctadecanoylglycerol + Diphosphate in the cytosol. CDP-diacylglycerol synthetase (n-C18:0) (EC 2.7.7.41), encoded by WP_028119180.1.
- CDP-1,2-dioctadecanoylglycerol + L-Serine -> CMP + H+ + Phosphatidylserine (dioctadecanoyl, n-C18:0) in the cytosol. Phosphatidylserine syntase (n-C18:0) (EC 2.7.8.8), no gene assigned.
- H+ + Phosphatidylserine (dioctadecanoyl, n-C18:0) -> CO2 + Phosphatidylethanolamine (dioctadecanoyl, n-C18:0) in the cytosol. Phosphatidylserine decarboxylase (n-C18:0) (EC 4.1.1.65), no gene assigned.
- H2O + Octadecanoyl-phosphate (n-C18:0) -> 2 H+ + Octadecanoate (n-C18:0) + Phosphate in the cytosol. Acylphosphatase (C18:0), encoded by WP_028118186.1.
- H+ + Cis-octadec-11-enoyl-[acyl-carrier protein] (n-C18:1) + Phosphate -> Acyl carrier protein + Octadecanoyl-phosphate (n-C18:1) in the cytosol. Acyl-(acyl carrier protein):phosphate acyltransferase (C18:1), encoded by WP_028119205.1 or (WP_028119204.1 and WP_028119205.1).
- H2O + Octadecanoyl-phosphate (n-C18:1) -> 2 H+ + Octadecenoate (n-C18:1) + Phosphate in the cytosol. Acylphosphatase (C18:1), encoded by WP_028118186.1.
- 2-Acyl-sn-glycero-3-phosphoethanolamine (n-C18:1) + ATP + Octadecenoate (n-C18:1) -> AMP + Phosphatidylethanolamine (dioctadec-11-enoyl, n-C18:1) + Diphosphate in the cytosol. 2-acyl-glycerophospho-ethanolamine acyltransferase (n-C18:1), no gene assigned.
- Acetol + H+ + NADH -> (R)-Propane-1,2-diol + NAD+ in the cytosol. Aldose reductase (acetol), encoded by WP_035420635.1.
- 1,2-Diacyl-sn-glycerol (ditetradecanoyl, n-C14:0) + ATP -> ADP + H+ + 1,2-ditetradecanoyl-sn-glycerol 3-phosphate in the cytosol. Diacylglycerol kinase (n-C14:0), encoded by WP_028118305.1.
- 1,2-Diacyl-sn-glycerol (dihexadecanoyl, n-C16:0) + ATP -> ADP + H+ + 1,2-dihexadecanoyl-sn-glycerol 3-phosphate in the cytosol. Diacylglycerol kinase (n-C16:0) (EC 2.7.1.107), encoded by WP_028118305.1.
- 1,2-Diacyl-sn-glycerol (dioctadec-11-enoyl, n-C18:1) + ATP -> ADP + H+ + 1,2-dioctadec-11-enoyl-sn-glycerol 3-phosphate in the cytosol. Diacylglycerol kinase (n-C18:1), encoded by WP_028118305.1.
- CTP + H+ + 1,2-dioctadec-11-enoyl-sn-glycerol 3-phosphate -> CDP-1,2-dioctadec-11-enoylglycerol + Diphosphate in the cytosol. CDP-diacylglycerol synthetase (n-C18:1) (EC 2.7.7.41), encoded by WP_028119180.1.
- CDP-1,2-dioctadec-11-enoylglycerol + Glycerol 3-phosphate -> CMP + H+ + Phosphatidylglycerophosphate (dioctadec-11-enoyl, n-C18:1) in the cytosol. Phosphatidylglycerol synthase (n-C18:1) (EC 2.7.8.5), no gene assigned.
- H2O + Phosphatidylglycerophosphate (dioctadec-11-enoyl, n-C18:1) -> Phosphatidylglycerol (dioctadec-11-enoyl, n-C18:1) + Phosphate in the cytosol. Phosphatidylglycerol phosphate phosphatase (n-C18:1) (EC 3.1.3.27), no gene assigned.
- 2-dodecanoyl-sn-glycerol 3-phosphate + H2O -> Dodecanoate (n-C12:0) + Glycerol 3-phosphate + 2 H+ in the cytosol. Lysophospholipase L2 (2-acylglycerophosphotidate, n-C12:0) (EC 3.1.1.5), encoded by WP_084543886.1.
- Dodecanoyl-ACP (n-C12:0ACP) + Glycerol 3-phosphate -> 1-dodecanoyl-sn-glycerol 3-phosphate + Acyl carrier protein in the cytosol. Glycerol-3-phosphate acyltransferase (C12:0) (EC 2.3.1.15), encoded by WP_028119205.1.
- Glycerol 3-phosphate + Myristoyl-ACP (n-C14:0ACP) -> 1-tetradecanoyl-sn-glycerol 3-phosphate + Acyl carrier protein in the cytosol. Glycerol-3-phosphate acyltransferase (C14:0) (EC 2.3.1.15), encoded by WP_028119205.1.
- Glycerol 3-phosphate + Palmitoyl-ACP (n-C16:0ACP) -> 1-hexadecanoyl-sn-glycerol 3-phosphate + Acyl carrier protein in the cytosol. Glycerol-3-phosphate acyltransferase (C16:0) (EC 2.3.1.15), encoded by WP_028118472.1 or WP_028119205.1.
- Glycerol 3-phosphate + Cis-hexadec-9-enoyl-[acyl-carrier protein] (n-C16:1) -> 1-hexadec-9-enoyl-sn-glycerol 3-phosphate + Acyl carrier protein in the cytosol. Glycerol-3-phosphate acyltransferase (C16:1) (EC 2.3.1.15), encoded by WP_028118472.1 or WP_028119205.1.
- Glycerol 3-phosphate + Octadecanoyl-ACP (n-C18:0ACP) -> 1-octadecanoyl-sn-glycerol 3-phosphate + Acyl carrier protein in the cytosol. Glycerol-3-phosphate acyltransferase (C18:0) (EC 2.3.1.15), encoded by WP_028118472.1 or WP_028119205.1.
- Glycerol 3-phosphate + Cis-octadec-11-enoyl-[acyl-carrier protein] (n-C18:1) -> 1-octadec-11-enoyl-sn-glycerol 3-phosphate + Acyl carrier protein in the cytosol. Glycerol-3-phosphate acyltransferase (C18:1) (EC 2.3.1.15), encoded by WP_028118472.1 or WP_028119205.1.
- 1-octadec-11-enoyl-sn-glycerol 3-phosphate + Cis-octadec-11-enoyl-[acyl-carrier protein] (n-C18:1) -> Acyl carrier protein + 1,2-dioctadec-11-enoyl-sn-glycerol 3-phosphate in the cytosol. 1-octadec-7-enoyl-sn-glycerol 3-phosphate O-acyltransferase (n-C18:1) (EC 2.3.1.51), no gene assigned.
- Glycerol 3-phosphate + NAD+ <-> Dihydroxyacetone phosphate + H+ + NADH in the cytosol. Glycerol-3-phosphate dehydrogenase (NAD) (EC 1.1.1.94), encoded by WP_028118741.1.
- Glycerol 3-phosphate + Menaquinone 7 -> Dihydroxyacetone phosphate + Menaquinol 7 in the cytosol. Glycerol 3 phosphate dehydrogenase  menaquinone 7, encoded by WP_028118934.1.
- 2-hexadecanoyl-sn-glycerol 3-phosphate + H2O -> Glycerol 3-phosphate + 2 H+ + Hexadecanoate (n-C16:0) in the cytosol. Lysophospholipase L2 (2-acylglycerophosphotidate, n-C16:0) (EC 3.1.1.5), encoded by WP_084543886.1.
- 2-hexadec-9-enoyl-sn-glycerol 3-phosphate + H2O -> Glycerol 3-phosphate + 2 H+ + Hexadecenoate (n-C16:1) in the cytosol. Lysophospholipase L2 (2-acylglycerophosphotidate, n-C16:1), encoded by WP_084543886.1.
- 2-octadecanoyl-sn-glycerol 3-phosphate + H2O -> Glycerol 3-phosphate + 2 H+ + Octadecanoate (n-C18:0) in the cytosol. Lysophospholipase L2 (2-acylglycerophosphotidate, n-C18:0) (EC 3.1.1.5), encoded by WP_084543886.1.
- 2-Acyl-sn-glycero-3-phosphoethanolamine (n-C12:0) + H2O -> Dodecanoate (n-C12:0) + Sn-Glycero-3-phosphoethanolamine + H+ in the cytosol. Lysophospholipase L2 (2-acylglycerophosphoethanolamine, n-C12:0), encoded by WP_084543886.1.
- Sn-Glycero-3-phosphoethanolamine + H2O -> Ethanolamine + Glycerol 3-phosphate + H+ in the cytosol. Glycerophosphodiester phosphodiesterase (Glycerophosphoethanolamine) (EC 3.1.4.46), encoded by WP_028119509.1.
- 2-Acyl-sn-glycero-3-phosphoethanolamine (n-C16:0) + H2O -> Sn-Glycero-3-phosphoethanolamine + H+ + Hexadecanoate (n-C16:0) in the cytosol. Lysophospholipase L2 (2-acylglycerophosphoethanolamine, n-C16:0) (EC 3.1.1.5), encoded by WP_084543886.1.
- 2-Acyl-sn-glycero-3-phosphoethanolamine (n-C18:0) + H2O -> Sn-Glycero-3-phosphoethanolamine + H+ + Octadecanoate (n-C18:0) in the cytosol. Lysophospholipase L2 (2-acylglycerophosphoethanolamine, n-C18:0) (EC 3.1.1.5), encoded by WP_084543886.1.
- 2-Acyl-sn-glycero-3-phosphoglycerol (n-C14:0) + H2O -> Glycerophosphoglycerol + H+ + Tetradecanoate (n-C14:0) in the cytosol. Lysophospholipase L2 (2-acylglycerophosphoglycerol, n-C14:0), encoded by WP_084543886.1.
- Glycerophosphoglycerol + H2O -> Glycerol + Glycerol 3-phosphate + H+ in the cytosol. Glycerophosphodiester phosphodiesterase (Glycerophosphoglycerol) (EC 3.1.4.46), encoded by WP_028119509.1.
- 2-Acyl-sn-glycero-3-phosphoglycerol (n-C16:1) + H2O -> Glycerophosphoglycerol + H+ + Hexadecenoate (n-C16:1) in the cytosol. Lysophospholipase L2 (2-acylglycerophosphoglycerol, n-C16:1), encoded by WP_084543886.1.
- 2-Acyl-sn-glycero-3-phosphoglycerol (n-C18:1) + H2O -> Glycerophosphoglycerol + H+ + Octadecenoate (n-C18:1) in the cytosol. Lysophospholipase L2 (2-acylglycerophosphoglycerol, n-C18:1), encoded by WP_084543886.1.
- H2O + 1,2-ditetradecanoyl-sn-glycerol 3-phosphate -> 1,2-Diacyl-sn-glycerol (ditetradecanoyl, n-C14:0) + Phosphate in the periplasm. Phosphatidate phosphatase (periplasmic, n-C14:0), no gene assigned.
- H2O + Phosphatidylglycerophosphate (ditetradecanoyl, n-C14:0) -> Phosphatidylglycerol (ditetradecanoyl, n-C14:0) + Phosphate in the periplasm. Phosphatidylglycerol phosphate phosphatase (periplasm, n-C14:0), no gene assigned.
- H2O + Phosphatidylglycerol (ditetradecanoyl, n-C14:0) -> 2-Acyl-sn-glycero-3-phosphoglycerol (n-C14:0) + H+ + Tetradecanoate (n-C14:0) in the periplasm. Phospholipase A1 (phosphatidylglycerol, n-C14:0) (periplasm), no gene assigned.
- H2O + Phosphatidylglycerophosphate (dihexadec-9-enoyl, n-C16:1) -> Phosphatidylglycerol (dihexadec-9-enoyl, n-C16:1) + Phosphate in the periplasm. Phosphatidylglycerol phosphate phosphatase (periplasm, n-C16:1) (EC 3.1.3.27), no gene assigned.
- H2O + Phosphatidylglycerol (dihexadec-9-enoyl, n-C16:1) -> 2-Acyl-sn-glycero-3-phosphoglycerol (n-C16:1) + H+ + Hexadecenoate (n-C16:1) in the periplasm. Phospholipase A1 (phosphatidylglycerol, n-C16:1) (periplasm), no gene assigned.
- H2O + Phosphatidylglycerophosphate (dioctadec-11-enoyl, n-C18:1) -> Phosphatidylglycerol (dioctadec-11-enoyl, n-C18:1) + Phosphate in the periplasm. Phosphatidylglycerol phosphate phosphatase (periplasm, n-C18:1) (EC 3.1.3.27), no gene assigned.
- 2 Phosphatidylglycerol (dioctadec-11-enoyl, n-C18:1) <-> Cardiolipin (tetraoctadec-11-enoyl, n-C18:1) + Glycerol in the periplasm. Cardiolipin synthase (periplasmic, n-C18:1), no gene assigned.
- Cardiolipin (tetraoctadec-11-enoyl, n-C18:1) + H2O -> H+ + 1,2-dioctadec-11-enoyl-sn-glycerol 3-phosphate + Phosphatidylglycerol (dioctadec-11-enoyl, n-C18:1) in the periplasm. Cardiolipin hydrolase (periplasm, n-C18:1), no gene assigned.
- H2O + 1,2-dioctadec-11-enoyl-sn-glycerol 3-phosphate -> 1,2-Diacyl-sn-glycerol (dioctadec-11-enoyl, n-C18:1) + Phosphate in the periplasm. Phosphatidate phosphatase (periplasmic, n-C18:1), no gene assigned.
- H2O + Phosphatidylglycerol (dioctadec-11-enoyl, n-C18:1) -> 2-Acyl-sn-glycero-3-phosphoglycerol (n-C18:1) + H+ + Octadecenoate (n-C18:1) in the periplasm. Phospholipase A1 (phosphatidylglycerol, n-C18:1) (periplasm), no gene assigned.
- H2O + 1,2-didodecanoyl-sn-glycerol 3-phosphate -> 2-dodecanoyl-sn-glycerol 3-phosphate + Dodecanoate (n-C12:0) in the periplasm. Phospholipase A1 (phosphatidate, n-C12:0) (periplasm) (EC 3.1.1.32), no gene assigned.
- H2O + 1,2-dihexadecanoyl-sn-glycerol 3-phosphate -> 2-hexadecanoyl-sn-glycerol 3-phosphate + Hexadecanoate (n-C16:0) in the periplasm. Phospholipase A1 (phosphatidate, n-C16:0) (periplasm) (EC 3.1.1.32), no gene assigned.
- H2O + 1,2-dihexadec-9-enoyl-sn-glycerol 3-phosphate -> 2-hexadec-9-enoyl-sn-glycerol 3-phosphate + Hexadecenoate (n-C16:1) in the periplasm. Phospholipase A1 (phosphatidate, n-C16:1) (periplasm), no gene assigned.
- H2O + 1,2-dioctadecanoyl-sn-glycerol 3-phosphate -> 2-octadecanoyl-sn-glycerol 3-phosphate + Octadecanoate (n-C18:0) in the periplasm. Phospholipase A1 (phosphatidate, n-C18:0) (periplasm) (EC 3.1.1.32), no gene assigned.
- H2O + Phosphatidylethanolamine (didodecanoyl, n-C12:0) -> 2-Acyl-sn-glycero-3-phosphoethanolamine (n-C12:0) + Dodecanoate (n-C12:0) + H+ in the periplasm. Phospholipase A1 (phosphatidylethanolamine, n-C12:0) (periplasm), no gene assigned.
- H2O + Phosphatidylethanolamine (ditetradecanoyl, n-C14:0) -> 2-Acyl-sn-glycero-3-phosphoethanolamine (n-C14:0) + H+ + Tetradecanoate (n-C14:0) in the periplasm. Phospholipase A1 (phosphatidylethanolamine, n-C14:0) (periplasm), no gene assigned.
- H2O + Phosphatidylethanolamine (ditetradec-7-enoyl, n-C14:1) -> 2-Acyl-sn-glycero-3-phosphoethanolamine (n-C14:1) + H+ + Tetradecenoate (n-C14:1) in the periplasm. Phospholipase A1 (phosphatidylethanolamine, n-C14:1) (periplasm), no gene assigned.
- H2O + Phosphatidylethanolamine (dihexadecanoyl, n-C16:0) -> 2-Acyl-sn-glycero-3-phosphoethanolamine (n-C16:0) + H+ + Hexadecanoate (n-C16:0) in the periplasm. Phospholipase A1 (phosphatidylethanolamine, n-C16:0) (periplasm) (EC 3.1.1.32), no gene assigned.
- H2O + Phosphatidylethanolamine (dihexadec-9enoyl, n-C16:1) -> 2-Acyl-sn-glycero-3-phosphoethanolamine (n-C16:1) + H+ + Hexadecenoate (n-C16:1) in the periplasm. Phospholipase A1 (phosphatidylethanolamine, n-C16:1) (periplasm), no gene assigned.
- H2O + Phosphatidylethanolamine (dioctadecanoyl, n-C18:0) -> 2-Acyl-sn-glycero-3-phosphoethanolamine (n-C18:0) + H+ + Octadecanoate (n-C18:0) in the periplasm. Phospholipase A1 (phosphatidylethanolamine, n-C18:0) (periplasm) (EC 3.1.1.32), no gene assigned.
- H2O + Phosphatidylethanolamine (dioctadec-11-enoyl, n-C18:1) -> 2-Acyl-sn-glycero-3-phosphoethanolamine (n-C18:1) + H+ + Octadecenoate (n-C18:1) in the periplasm. Phospholipase A1 (phosphatidylethanolamine, n-C18:1) (periplasm), no gene assigned.
- 5 H+ + 3 NADH + Sulfite -> 3 H2O + Hydrogen sulfide + 3 NAD+ in the cytosol. Sulfite reductase, no gene assigned.

Genes: WP_028119205.1, WP_028119204.1, WP_035420635.1, WP_028118472.1, WP_028118186.1, WP_028118305.1, WP_028119180.1, WP_028118741.1, WP_028118934.1, WP_028119509.1, WP_084543886.1